# Fructose and mannose metabolism - Desulfoluna limicola
KEGG pathway dek00051
Organism: Desulfoluna limicola (Prokaryotes > Bacteria > Thermodesulfobacteriota > Desulfoluna)
The steps and any description are KEGG's general ones. This genome's genes are matched to them by orthology.
Class: Metabolism > Carbohydrate metabolism

GDP-Man biosynthesis, Fru-6P => GDP-Man (module M01000, complete in this genome)
1) D-Fructose 6-phosphate <=> D-Mannose 6-phosphate. D-Mannose 6-phosphate <=> D-Fructose 6-phosphate (R00772, EC 5.3.1.8). Catalysed by mannose-1-phosphate guanylyltransferase / mannose-6-phosphate isomerase: xanB (DSLASN_20470).
2) D-Mannose 6-phosphate <=> D-Mannose 1-phosphate (R01818, EC 5.4.2.8). Catalysed by phosphomannomutase / phosphoglucomutase: DSLASN_38600.
3) D-Mannose 1-phosphate => GDP-mannose. GTP + D-Mannose 1-phosphate <=> Diphosphate + GDP-mannose (R00885, EC 2.7.7.13). Catalysed by mannose-1-phosphate guanylyltransferase / mannose-6-phosphate isomerase: xanB.

GDP-L-Fuc biosynthesis, GDP-Man => GDP-L-Fuc (module M01016, complete in this genome)
1) GDP-mannose => GDP-4-dehydro-6-deoxy-D-mannose. GDP-mannose <=> GDP-4-dehydro-6-deoxy-D-mannose + H2O (R00888, EC 4.2.1.47). Catalysed by GDPmannose 4,6-dehydratase: gmd (DSLASN_21200).
2) GDP-4-dehydro-6-deoxy-D-mannose => GDP-L-fucose. GDP-L-fucose + NADP+ <=> GDP-4-dehydro-6-deoxy-D-mannose + NADPH + H+ (R05692, EC 1.1.1.271). Catalysed by GDP-L-fucose synthase: fcl (DSLASN_21190).

Further reactions
D-Fructose 6-phosphate => D-Fructose 1,6-bisphosphate. ATP + D-Fructose 6-phosphate <=> ADP + D-Fructose 1,6-bisphosphate (R00756, EC 2.7.1.11). Catalysed by 6-phosphofructokinase 1: pfkA (DSLASN_48590).
D-Fructose 1,6-bisphosphate => D-Fructose 6-phosphate. D-Fructose 1,6-bisphosphate + H2O <=> D-Fructose 6-phosphate + Orthophosphate (R00762, EC 3.1.3.11). Catalysed by fructose-1,6-bisphosphatase II: glpX (DSLASN_02130).
D-Fructose 6-phosphate <=> D-Fructose 1,6-bisphosphate. Diphosphate + D-Fructose 6-phosphate <=> Orthophosphate + D-Fructose 1,6-bisphosphate (R00764, EC 2.7.1.90). Catalysed by diphosphate-dependent phosphofructokinase: DSLASN_21480.
D-Fructose 1,6-bisphosphate <=> D-Glyceraldehyde 3-phosphate. D-Fructose 1,6-bisphosphate <=> Glycerone phosphate + D-Glyceraldehyde 3-phosphate (R01068, EC 4.1.2.13). Catalysed by fructose-bisphosphate aldolase, class II: DSLASN_39530; fructose-bisphosphate aldolase / 2-amino-3,7-dideoxy-D-threo-hept-6-ulosonate synthase: aroA'_1 (DSLASN_18980), aroA'_2 (DSLASN_40230).
D-Glyceraldehyde 3-phosphate <=> Glycerone phosphate (R01015, EC 5.3.1.1). Catalysed by triosephosphate isomerase (TIM): tpi (DSLASN_02640), tpiA (DSLASN_07400).
D-Fructose 1-phosphate <=> Glycerone phosphate + D-Glyceraldehyde (R02568, EC 4.1.2.13). Catalysed by fructose-bisphosphate aldolase, class II: DSLASN_39530; fructose-bisphosphate aldolase / 2-amino-3,7-dideoxy-D-threo-hept-6-ulosonate synthase: aroA'_1, aroA'_2.
D-Mannose => D-Mannose 6-phosphate. Protein N(pi)-phospho-L-histidine + D-Mannose <=> Protein histidine + D-Mannose 6-phosphate (R02630, EC 2.7.1.191). Catalysed by mannose PTS system EIIA component: DSLASN_02660.
L-Fuculose 1-phosphate => (S)-Lactaldehyde + Glycerone phosphate. L-Fuculose 1-phosphate <=> Glycerone phosphate + (S)-Lactaldehyde (R02262, EC 4.1.2.17). Catalysed by L-fuculose-phosphate aldolase: DSLASN_22030.
D-Allose 6-phosphate <=> D-Allulose 6-phosphate (R09030, EC 5.3.1.6). Catalysed by ribose 5-phosphate isomerase B: rpiB (DSLASN_36510).

Modules complete in this genome
GDP-L-Fuc biosynthesis, GDP-Man => GDP-L-Fuc (M01016)
GDP-Man biosynthesis, Fru-6P => GDP-Man (M01000)
